Clusters of the STRING functional association network
Organism: Nocardia terpenica

Mixed, incl. Cyclic nucleotide metabolic process, and cAMP: KZM69460.1, KZM68175.1, KZM68648.1, KZM68947.1, cpdA, KZM76017.1, KZM74669.1, KZM74422.1, KZM72147.1, cpdA-2, KZM71231.1
ER-Phagosome pathway, and Unfolded protein binding: KZM70178.1, AWN90_13850, KZM68963.1, KZM75797.1, KZM72309.1, KZM71948.1
Cyclic nucleotide metabolic process, and cAMP: KZM69460.1, KZM68175.1, cpdA, KZM74422.1, KZM72147.1, cpdA-2
Mixed, incl. Host cell endosome, and Histidine kinase: KZM71684.1, KZM69935.1, KZM69936.1, KZM69937.1, KZM70020.1, KZM70021.1, KZM70022.1, KZM70325.1, KZM70149.1, KZM69806.1, KZM69807.1, KZM69566.1, KZM68714.1, KZM68715.1, KZM69058.1, KZM69059.1, KZM69241.1, KZM75901.1, KZM76104.1, KZM75902.1, KZM76105.1, KZM75429.1, KZM75430.1, KZM75431.1, KZM75432.1, KZM74702.1, KZM74709.1, KZM75179.1, KZM74879.1, KZM74880.1, KZM74894.1, KZM74974.1, KZM75194.1, KZM74975.1, KZM74537.1, KZM73938.1, KZM72665.1, KZM72716.1, KZM72717.1, KZM73944.1, AWN90_28720, AWN90_29310, KZM72929.1, KZM72985.1, KZM72986.1, KZM72987.1, KZM72988.1, KZM72989.1, KZM73414.1, KZM73415.1, KZM73447.1, KZM73448.1, KZM72307.1, KZM72308.1, KZM70650.1, KZM70651.1, KZM70652.1, KZM70653.1, KZM71192.1, KZM70654.1
Mixed, incl. Host cell endosome, and Histidine kinase: KZM71684.1, KZM69935.1, KZM69936.1, KZM69937.1, KZM70020.1, KZM70021.1, KZM70022.1, KZM70325.1, KZM70149.1, KZM69806.1, KZM69807.1, KZM69566.1, KZM68714.1, KZM68715.1, KZM69058.1, KZM69059.1, KZM69241.1, KZM75901.1, KZM76104.1, KZM75902.1, KZM76105.1, KZM75429.1, KZM75430.1, KZM75431.1, KZM75432.1, KZM74702.1, KZM74709.1, KZM75179.1, KZM74879.1, KZM74880.1, KZM74894.1, KZM74974.1, KZM75194.1, KZM74975.1, KZM74537.1, KZM73938.1, KZM72665.1, KZM72716.1, KZM72717.1, KZM73944.1, AWN90_28720, AWN90_29310, KZM72929.1, KZM72985.1, KZM72986.1, KZM72987.1, KZM72988.1, KZM72989.1, KZM73414.1, KZM73415.1, KZM73447.1, KZM73448.1, KZM72307.1, KZM72308.1
Host cell endosome, and Histidine kinase: KZM71684.1, KZM69935.1, KZM69936.1, KZM69937.1, KZM70020.1, KZM70021.1, KZM70022.1, KZM70325.1, KZM70149.1, KZM69806.1, KZM69807.1, KZM69566.1, KZM68714.1, KZM68715.1, KZM69058.1, KZM69059.1, KZM69241.1, KZM75901.1, KZM76104.1, KZM75902.1, KZM76105.1, KZM75429.1, KZM75430.1, KZM75431.1, KZM75432.1, KZM74702.1, KZM74709.1, KZM75179.1, KZM74879.1, KZM74880.1, KZM74894.1, KZM74974.1, KZM75194.1, KZM74975.1, KZM74537.1, KZM73938.1, KZM72665.1, KZM72716.1, KZM72717.1, KZM73944.1, AWN90_28720, AWN90_29310, KZM72929.1, KZM73414.1, KZM73415.1, KZM73447.1, KZM73448.1, KZM72307.1, KZM72308.1
Host cell endosome, and Histidine kinase: KZM71684.1, KZM69935.1, KZM69936.1, KZM69937.1, KZM70020.1, KZM70021.1, KZM70022.1, KZM70325.1, KZM70149.1, KZM69806.1, KZM69807.1, KZM68714.1, KZM68715.1, KZM69058.1, KZM69059.1, KZM74702.1, KZM74709.1, KZM74974.1, KZM75194.1, KZM74975.1, KZM74537.1, KZM73938.1, KZM72665.1, KZM72716.1, KZM72717.1, KZM73944.1, AWN90_28720, AWN90_29310, KZM72929.1, KZM73414.1, KZM73415.1, KZM73447.1, KZM73448.1, KZM72307.1, KZM72308.1
Host cell endosome, and Histidine kinase: KZM71684.1, KZM69935.1, KZM69936.1, KZM69937.1, KZM70020.1, KZM70021.1, KZM70022.1, KZM70325.1, KZM70149.1, KZM69806.1, KZM69807.1, KZM68714.1, KZM68715.1, KZM69058.1, KZM69059.1, KZM74702.1, KZM74709.1, KZM74537.1, KZM73938.1, KZM72665.1, AWN90_28720, AWN90_29310, KZM72929.1, KZM73414.1, KZM73415.1, KZM73447.1, KZM73448.1, KZM72307.1, KZM72308.1
Host cell endosome, and Histidine kinase: KZM71684.1, KZM70325.1, KZM70149.1, KZM69806.1, KZM69807.1, KZM68714.1, KZM68715.1, KZM69058.1, KZM69059.1, KZM74702.1, KZM74709.1, KZM74537.1, KZM73938.1, KZM72665.1, AWN90_28720, AWN90_29310, KZM72929.1, KZM73414.1, KZM73415.1, KZM73447.1, KZM73448.1, KZM72307.1, KZM72308.1
Histidine kinase, and Host cell endosome: KZM71684.1, KZM70325.1, KZM70149.1, KZM69806.1, KZM69807.1, KZM68714.1, KZM68715.1, KZM69058.1, KZM69059.1, KZM74537.1, KZM73938.1, KZM72665.1, KZM72929.1, KZM73447.1, KZM73448.1, KZM72307.1, KZM72308.1
Host cell endosome, and Histidine kinase: KZM71684.1, KZM70325.1, KZM70149.1, KZM69806.1, KZM69807.1, KZM68714.1, KZM68715.1, KZM74537.1, KZM72929.1, KZM73447.1, KZM73448.1
Host cell endosome, and Putative sensor: KZM70325.1, KZM70149.1, KZM69806.1, KZM69807.1, KZM72929.1
Mixed, incl. DnaJ domain, and Ribbon-helix-helix protein, copG family: vapC-4, KZM71932.1, KZM71933.1, dnaJ-2, hrcA
Mixed, incl. PspC domain, and Protein of unknown function DUF1707: KZM69566.1, KZM69241.1, KZM75901.1, KZM76104.1, KZM75902.1, KZM76105.1, KZM74894.1
Mixed, incl. Alkaloid catabolic process, and Sulfite exporter TauE/SafE: KZM72985.1, KZM72986.1, KZM72987.1, KZM72988.1, KZM72989.1
Mixed, incl. PQQ-like domain, and MacB, ATP-binding domain: KZM70650.1, KZM70651.1, KZM70652.1, KZM70653.1, KZM71192.1, KZM70654.1
Mixed, incl. Antibiotic resistance, and Peptidyl-serine modification: KZM70323.1, uppP, KZM70143.1, KZM70144.1, KZM70145.1
Mixed, incl. TAT (twin-arginine translocation) pathway signal sequence, and Histidine kinase: KZM71439.1, KZM71440.1, KZM71441.1, KZM71442.1, KZM71443.1
Mixed, incl. Metallo-beta-lactamase superfamily, and dGTP metabolic process: KZM73810.1, dnaG, KZM71881.1, KZM71882.1, KZM71883.1, KZM71884.1, KZM71885.1, KZM71886.1, KZM71887.1, KZM71888.1, KZM71890.1
Mixed, incl. Lactone catabolic process, and ABC-2 family transporter protein: KZM71885.1, KZM71886.1, KZM71887.1, KZM71888.1, KZM71890.1
Mixed, incl. HTH-type transcriptional regulator RamB, and Domain present in phytochromes and cGMP-specific phosphodiesterases.: KZM70370.1, KZM70371.1, KZM70373.1, KZM70374.1, KZM70198.1, KZM70199.1
Mixed, incl. Response to hypoxia, and Phosphoribosyltransferase domain: KZM71483.1, KZM71496.1, KZM69897.1, AWN90_08525, KZM68536.1, KZM68590.1, KZM68993.1, KZM74687.1, KZM75138.1, KZM74688.1, KZM74689.1, KZM74690.1, KZM74691.1, KZM74692.1, KZM74693.1, KZM75139.1, KZM74694.1, KZM74695.1, KZM74696.1, KZM75140.1, KZM75141.1, KZM74697.1, KZM75142.1, KZM74698.1, KZM74699.1, KZM74700.1, KZM74701.1, KZM74703.1, KZM74704.1, KZM74705.1, KZM74706.1, KZM74708.1, KZM74711.1, KZM74758.1, KZM75202.1, KZM74529.1, KZM74336.1, KZM70523.1, KZM70564.1, KZM70565.1, KZM70817.1, KZM71229.1, KZM70980.1, KZM70983.1, KZM70984.1
Mixed, incl. Phosphoribosyltransferase domain, and Response to hypoxia: KZM71483.1, KZM71496.1, KZM69897.1, KZM68536.1, KZM68590.1, KZM68993.1, KZM74691.1, KZM74692.1, KZM74693.1, KZM75139.1, KZM74694.1, KZM74695.1, KZM74696.1, KZM75140.1, KZM75141.1, KZM74697.1, KZM75142.1, KZM74698.1, KZM74699.1, KZM74700.1, KZM74701.1, KZM74703.1, KZM74704.1, KZM74705.1, KZM74706.1, KZM74708.1, KZM74711.1, KZM74758.1, KZM75202.1, KZM74336.1, KZM70523.1, KZM70564.1, KZM70565.1, KZM70817.1, KZM71229.1, KZM70980.1, KZM70983.1, KZM70984.1
Mixed, incl. Phosphoribosyltransferase domain, and Response to hypoxia: KZM71483.1, KZM71496.1, KZM69897.1, KZM68536.1, KZM68590.1, KZM68993.1, KZM74691.1, KZM74692.1, KZM74693.1, KZM74703.1, KZM74704.1, KZM74708.1, KZM74711.1, KZM74758.1, KZM75202.1, KZM74336.1, KZM70523.1, KZM70817.1, KZM71229.1, KZM70980.1, KZM70983.1, KZM70984.1
Mixed, incl. Phosphoribosyltransferase domain, and [protein-PII] uridylyltransferase activity: KZM71483.1, KZM71496.1, KZM69897.1, KZM68536.1, KZM68993.1, KZM74691.1, KZM74692.1, KZM74693.1, KZM74703.1, KZM74704.1, KZM74711.1, KZM74758.1, KZM74336.1, KZM70523.1
Mixed, incl. CBS domain, and Phosphofructokinase activity: KZM68536.1, KZM74691.1, KZM74692.1, KZM74693.1, KZM74703.1, KZM74704.1, KZM74758.1
Phosphoribosyl transferase domain, and Calcium ion transport: KZM71483.1, KZM71496.1, KZM68993.1, KZM74711.1, KZM74336.1
Mixed, incl. ATPase complex, and NADH metabolic process: KZM74694.1, KZM74695.1, KZM74696.1, KZM75140.1, KZM75141.1, KZM74697.1, KZM75142.1, KZM74698.1, KZM74699.1, KZM74700.1
Mixed, incl. NADH metabolic process, and Nickel cation binding: KZM74694.1, KZM74695.1, KZM74696.1, KZM75140.1, KZM74697.1
Mixed, incl. Universal stress protein A family, and Aldehyde-lyase activity: AWN90_08525, KZM74687.1, KZM75138.1, KZM74688.1, KZM74689.1, KZM74690.1, KZM74529.1
Mixed, incl. RDD family, and Protein dimerization activity: KZM74950.1, KZM74951.1, KZM74952.1, KZM74953.1, KZM74954.1
Mostly uncharacterized, incl. Periplasmic binding protein, and ABC transporter, permease protein, BtuC-like: KZM71504.1, KZM71505.1, KZM71805.1, KZM69930.1, KZM69931.1, KZM69932.1, KZM69933.1, KZM69988.1, KZM69989.1, KZM70095.1, KZM70150.1, KZM70326.1, KZM70151.1, KZM69594.1, KZM69719.1, KZM69682.1, AWN90_08905, KZM69023.1, KZM69024.1, KZM69128.1, KZM76134.1, KZM76002.1, KZM76018.1, KZM76019.1, KZM76020.1, KZM74627.1, KZM75122.1, KZM75123.1, KZM74674.1, KZM74675.1, KZM74676.1, KZM74677.1, KZM75136.1, KZM75137.1, KZM74767.1, KZM75155.1, KZM74768.1, KZM75156.1, KZM75157.1, KZM74769.1, KZM72585.1, KZM72586.1, KZM72587.1, hmuV, KZM72732.1, KZM72733.1, KZM73948.1, KZM73113.1, KZM73114.1, KZM73115.1, KZM73686.1, KZM74132.1, KZM73687.1, KZM72054.1, KZM72121.1, KZM72055.1, KZM71179.1, KZM70792.1
Mixed, incl. Periplasmic binding protein, and ABC transporter, permease protein, BtuC-like: KZM71504.1, KZM71505.1, KZM71805.1, KZM69930.1, KZM69931.1, KZM69932.1, KZM69933.1, KZM70095.1, KZM70150.1, KZM70326.1, KZM70151.1, KZM69594.1, AWN90_08905, KZM69023.1, KZM69024.1, KZM69128.1, KZM76134.1, KZM76002.1, KZM76018.1, KZM76019.1, KZM76020.1, KZM74674.1, KZM74675.1, KZM74676.1, KZM74677.1, KZM75136.1, KZM75137.1, KZM74767.1, KZM75155.1, KZM74768.1, KZM75156.1, KZM75157.1, KZM74769.1, KZM72585.1, KZM72586.1, KZM72587.1, hmuV, KZM72732.1, KZM72733.1, KZM73948.1, KZM73113.1, KZM73114.1, KZM73115.1, KZM73686.1, KZM74132.1, KZM73687.1, KZM70792.1
Mixed, incl. Periplasmic binding protein, and ABC transporter, permease protein, BtuC-like: KZM70095.1, KZM69594.1, AWN90_08905, KZM69128.1, KZM76134.1, KZM76002.1, KZM76018.1, KZM76019.1, KZM76020.1, KZM74767.1, KZM75155.1, KZM74768.1, KZM75156.1, KZM75157.1, KZM74769.1, KZM72585.1, KZM72586.1, KZM72587.1, hmuV, KZM72732.1, KZM72733.1, KZM73948.1, KZM73113.1, KZM73114.1, KZM73115.1, KZM73686.1, KZM74132.1, KZM73687.1, KZM70792.1
Mixed, incl. Periplasmic binding protein, and ABC transporter, permease protein, BtuC-like: KZM70095.1, KZM69128.1, KZM76134.1, KZM76002.1, KZM72585.1, KZM72586.1, KZM72587.1, hmuV, KZM72732.1, KZM72733.1, KZM73948.1, KZM73113.1, KZM73114.1, KZM73115.1, KZM73686.1, KZM74132.1, KZM73687.1
Periplasmic binding protein, and ABC transporter, permease protein, BtuC-like: KZM70095.1, KZM69128.1, KZM72585.1, KZM72586.1, KZM72587.1, KZM73113.1, KZM73114.1, KZM73115.1, KZM73686.1, KZM74132.1, KZM73687.1
Periplasmic binding protein, and ABC transporter, permease protein, BtuC-like: KZM72585.1, KZM72586.1, KZM72587.1, KZM73686.1, KZM74132.1, KZM73687.1
Periplasmic binding protein, and ABC transporter, permease protein, BtuC-like: KZM70095.1, KZM69128.1, KZM73113.1, KZM73114.1, KZM73115.1
Mixed, incl. Polyamine transport, and Bacterial extracellular solute-binding protein: KZM74767.1, KZM75155.1, KZM74768.1, KZM75156.1, KZM75157.1, KZM74769.1
Mixed, incl. MacB, ATP-binding domain, and ABC3 transporter permease protein domain: KZM71504.1, KZM71505.1, KZM71805.1, KZM69930.1, KZM69931.1, KZM69932.1, KZM69933.1, KZM70150.1, KZM70326.1, KZM70151.1, KZM69023.1, KZM69024.1, KZM74674.1, KZM74675.1, KZM74676.1, KZM74677.1, KZM75136.1, KZM75137.1
